One subsystem of EMBL GEMs Algoriphagus machipongonensis PR1, a genome-scale metabolic model of Algoriphagus machipongonensis PR1: 19 reactions and 16 genes.
The model file names no subsystems; reactions are grouped by the subsystem or pathway that their identifiers have in BiGG, VMH, KEGG or MetaCyc, so a group may be only a fragment of its pathway.

- H2O + (S)-3-Hydroxyisobutyryl-CoA => CoA + H+ + 3-Hydroxy-2-methylpropanoate in the cytosol. 3-hydroxyisobutyryl-CoA hydrolase (EC 3.1.2.4), no gene assigned.
- H+ + 2 Pyruvate => (S)-2-Acetolactate + CO2 in the cytosol. Acetolactate synthase (EC 2.2.1.6), encoded by WP_008198774.1 and WP_040303228.1.
- (R)-2,3-Dihydroxy-3-methylbutanoate + NADP+ <=> (S)-2-Acetolactate + H+ + NADPH in the cytosol. Ketol-acid reductoisomerase (2,3-dihydroxy-3-methylbutanoate) (EC 1.1.1.86), no gene assigned.
- O2 + 2 Isobutyryl-CoA => 2 H2O + 2 2-Methylprop-2-enoyl-CoA in the cytosol. Acyl CoA dehydrogenase  isobutyryl CoA (EC 1.3.99.2), encoded by WP_008197806.1 or WP_008203176.1.
- (R)-2,3-Dihydroxy-3-methylbutanoate => 3-Methyl-2-oxobutanoate + H2O in the cytosol. Dihydroxy-acid dehydratase (2,3-dihydroxy-3-methylbutanoate) (EC 4.2.1.9), encoded by WP_008197628.1 or WP_008198772.1 or WP_008203096.1.
- 3-Methyl-2-oxobutanoate + Acetyl-CoA + H2O => 3-Carboxy-3-hydroxy-4-methylpentanoate + CoA + H+ in the cytosol. 2-isopropylmalate synthase (EC 2.3.3.13), encoded by WP_008198776.1 or WP_040302559.1.
- 2-Isopropylmaleate + H2O <=> 3-Carboxy-3-hydroxy-4-methylpentanoate in the cytosol. 2-isopropylmalate hydratase (EC 4.2.1.33), encoded by WP_008198777.1 or (WP_008198777.1 and WP_008198779.1).
- H2O + NAD+ + L-Valine <=> 3-Methyl-2-oxobutanoate + H+ + NADH + Ammonium in the cytosol. Valine dehydrogenase (EC 1.4.1.23, 1.4.1.9), encoded by WP_008203322.1.
- 2-Oxoglutarate + L-Valine <=> 3-Methyl-2-oxobutanoate + L-Glutamate in the cytosol. Valine transaminase (EC 2.6.1.6), encoded by WP_008201447.1 or WP_008202654.1.
- 2-Oxoglutarate + L-Isoleucine <=> (S)-3-Methyl-2-oxopentanoate + L-Glutamate in the cytosol. Isoleucine transaminase (EC 2.6.1.42), encoded by WP_008201447.1 or WP_008202654.1.
- 2-Oxoglutarate + L-Leucine <=> 4-Methyl-2-oxopentanoate + L-Glutamate in the cytosol. Leucine transaminase (EC 2.6.1.67), encoded by WP_008201447.1 or WP_008202654.1.
- H2O + L-Leucine + NAD+ <=> 4-Methyl-2-oxopentanoate + H+ + NADH + Ammonium in the cytosol. L leucine dehydrogenase (EC 1.4.1.9), encoded by WP_008203322.1.
- 3-Carboxy-2-hydroxy-4-methylpentanoate + NAD+ => 3-Carboxy-4-methyl-2-oxopentanoate + H+ + NADH in the cytosol. 3-isopropylmalate dehydrogenase (EC 1.1.1.85), encoded by WP_040302561.1.
- 3-Carboxy-4-methyl-2-oxopentanoate + H+ => 4-Methyl-2-oxopentanoate + CO2 in the cytosol. 2-Oxo-4-methyl-3-carboxypentanoate decarboxylation (EC 1.1.1.85), encoded by WP_040302561.1 (can also be spontaneous).
- 3-Carboxy-2-hydroxy-4-methylpentanoate <=> 2-Isopropylmaleate + H2O in the cytosol. 3-isopropylmalate dehydratase (EC 4.2.1.33), encoded by WP_008198777.1 or (WP_008198777.1 and WP_008198779.1).
- L-Threonine => 2-Oxobutanoate + Ammonium in the cytosol. L-threonine deaminase (EC 4.3.1.19), encoded by WP_008198351.1.
- 2-Oxobutanoate + H+ + Pyruvate => (S)-2-Aceto-2-hydroxybutanoate + CO2 in the cytosol. 2-aceto-2-hydroxybutanoate synthase (EC 2.2.1.6), encoded by WP_008198774.1 and WP_040303228.1.
- (S)-2-Aceto-2-hydroxybutanoate + H+ + NADPH <=> (R)-2,3-Dihydroxy-3-methylpentanoate + NADP+ in the cytosol. Ketol-acid reductoisomerase (2-Acetolactate) (EC 1.1.1.86), no gene assigned.
- (R)-2,3-Dihydroxy-3-methylpentanoate => (S)-3-Methyl-2-oxopentanoate + H2O in the cytosol. Dihydroxy-acid dehydratase (2,3-dihydroxy-3-methylpentanoate) (EC 4.2.1.9), encoded by WP_008197628.1 or WP_008198772.1 or WP_008203096.1.

Subsystem: Valine, leucine, and isoleucine metabolism